Phosphatidylethanolamine biosynthesis in Trinickia symbiotica

Class: Phospholipid metabolism. Proteins placed by automatic annotation (unreviewed entries).

Sub-pathway: phosphatidylethanolamine from CDP-diacylglycerol
Step 2 of 2: phosphatidylserine decarboxylase (EC 4.1.1.65). Genes: psd (C0Z20_14025, A0A2N7X313)
  a 1,2-diacyl-sn-glycero-3-phospho-L-serine + H(+) = a 1,2-diacyl-sn-glycero-3-phosphoethanolamine + CO2 [RHEA:20828]
